One subsystem of EMBL GEMs Singulisphaera acidiphila DSM 18658, a genome-scale metabolic model of Singulisphaera acidiphila DSM 18658: 3 reactions and 4 genes.
The model file names no subsystems; reactions are grouped by the subsystem or pathway that their identifiers have in BiGG, VMH, KEGG or MetaCyc, so a group may be only a fragment of its pathway.

reaction | equation | compartment | EC | gene rule | PMID
Acyl-CoA dehydrogenase (butanoyl-CoA) | Crotonoyl-CoA + H+ + Nicotinamide adenine dinucleotide - reduced → Butanoyl-CoA + Nicotinamide adenine dinucleotide | cytosol | 1.3.99.2 | WP_015245135.1 or WP_015248665.1 | -
Acyl-CoA dehydrogenase (hexanoyl-CoA) | H+ + Trans-Hex-2-enoyl-CoA + Nicotinamide adenine dinucleotide - reduced → Hexanoyl-CoA (n-C6:0CoA) + Nicotinamide adenine dinucleotide | cytosol | 1.3.1.44 | WP_015245135.1 | -
Fatty acid  CoA ligase  tetradecanoate | ATP + Coenzyme A + Tetradecanoate (n-C14:0) → AMP + Diphosphate + Tetradecanoyl-CoA (n-C14:0CoA) | cytosol | - | WP_015249310.1 or WP_015249509.1 | -

Subsystem: Fatty Acid Degradation